# Glutathione metabolism - Candidatus Rhabdochlamydia porcellionis
KEGG pathway rpor00480
Organism: Candidatus Rhabdochlamydia porcellionis (Prokaryotes > Bacteria > Chlamydiota > Rhabdochlamydia)
The steps and any description are KEGG's general ones. This genome's genes are matched to them by orthology.
Class: Metabolism > Metabolism of other amino acids

Reactions
- Cys-Gly => Glycine + L-Cysteine. Cys-Gly + H2O <=> L-Cysteine + Glycine (R00899, EC 3.4.11.1). Catalysed by leucyl aminopeptidase: RHAB15C_0000783.
- R-S-Cysteinylglycine => S-Substituted L-cysteine + Glycine. R-S-Cysteinylglycine + H2O <=> S-Substituted L-cysteine + Glycine (R04951, EC 3.4.11.1). Catalysed by leucyl aminopeptidase: RHAB15C_0000783.
- NADP+ => NADPH. Isocitrate + NADP+ <=> 2-Oxoglutarate + CO2 + NADPH + H+ (R00267, EC 1.1.1.42). Catalysed by isocitrate dehydrogenase: RHAB15C_0001127.
- NADP+ => NADPH. 6-Phospho-D-gluconate + NADP+ <=> D-Ribulose 5-phosphate + CO2 + NADPH + H+ (R01528, EC 1.1.1.44). Catalysed by 6-phosphogluconate dehydrogenase: RHAB15C_0000311.
- NADP+ => NADPH. beta-D-Glucose 6-phosphate + NADP+ <=> D-Glucono-1,5-lactone 6-phosphate + NADPH + H+ (R02736, EC 1.1.1.363, 1.1.1.49). Catalysed by glucose-6-phosphate 1-dehydrogenase: RHAB15C_0000641.
- L-Ornithine => Putrescine. L-Ornithine <=> Putrescine + CO2 (R00670, EC 4.1.1.17). Catalysed by ornithine decarboxylase: RHAB15C_0001316.
- Putrescine => Spermidine. S-Adenosylmethioninamine + Putrescine <=> 5'-Methylthioadenosine + Spermidine (R01920, EC 2.5.1.16). Catalysed by spermidine synthase: RHAB15C_0000162.
- Cadaverine => Aminopropylcadaverine. S-Adenosylmethioninamine + Cadaverine <=> 5'-Methylthioadenosine + Aminopropylcadaverine (R08359, EC 2.5.1.16). Catalysed by spermidine synthase: RHAB15C_0000162.

Compounds on the reference map, across all species
NADPH; NADP+; Acetyl-CoA; L-Glutamate; Glycine; Glutathione; Ascorbate; L-Ornithine; L-Cysteine; Glutathione disulfide; Putrescine; L-Amino acid; Spermidine; gamma-L-Glutamyl-L-cysteine; Spermine; RX; Cys-Gly; Cadaverine; 5-Oxoproline; Trypanothione; R-S-Glutathione; Trypanothione disulfide; Bis-gamma-glutamylcystine; (5-L-Glutamyl)-L-amino acid; Dehydroascorbate; S-Substituted L-cysteine; S-Substituted N-acetyl-L-cysteine; R-S-Cysteinylglycine; Glutathionylspermidine; Glutathionylspermine; Bis(glutathionyl)spermine; Bis(glutathionyl)spermine disulfide; Aminopropylcadaverine; Glutathionylaminopropylcadaverine; Homotrypanothione; Homotrypanothione disulfide; Tryparedoxin; Tryparedoxin disulfide

Related pathways
- Arginine biosynthesis; Alanine, aspartate and glutamate metabolism; Cysteine and methionine metabolism
